# Mycolic acid biosynthesis - Vibrio alfacsensis
KEGG pathway vaf00074
Organism: Vibrio alfacsensis (Prokaryotes > Bacteria > other Gammaproteobacteria > Vibrio)
Genes are placed on KEGG's reference pathway by orthology. The organism may not use every step.
Class: Metabolism > Lipid metabolism

Reactions
* Malonyl-CoA + Acyl-carrier protein => Malonyl-[acyl-carrier protein]. Malonyl-CoA + Acyl-carrier protein <=> CoA + Malonyl-[acyl-carrier protein] (R01626, EC 2.3.1.39). Catalysed by [acyl-carrier-protein] S-malonyltransferase: fabD (D1115_10040).
* Apo-[acyl-carrier protein] => Acyl-carrier protein. CoA + Apo-[acyl-carrier protein] <=> Adenosine 3',5'-bisphosphate + Acyl-carrier protein (R01625, EC 2.7.8.7). Catalysed by holo-[acyl-carrier protein] synthase: D1115_02725.

Other genes on the map
* D1115_10030: acyl carrier protein [K02078]
